Organism: Homo sapiens

Components:
RLBP1 (Retinaldehyde-binding protein 1, UniProt P12271)
TAS1R2 (Taste receptor type 1 member 2, UniProt Q8TE23)
A4GALT (Lactosylceramide 4-alpha-galactosyltransferase, UniProt Q9NPC4)
PLEKHB1 (Pleckstrin homology domain-containing family B member 1, UniProt Q9UF11)
OR10H1 (Olfactory receptor 10H1, UniProt Q9Y4A9)

hu.MAP: huMAP3_10886.1
Evidence: machine learning method evidence used in automatic assertion (ECO:0008004)

Complex: Predicted complex A4GALT-OR10H1-PLEKHB1-RLBP1 and others
Complex Portal accession: CPX-13215